Pathway: Xylene degradation - Spirosoma linguale
KEGG pathway sli00622
Organism: Spirosoma linguale (Prokaryotes > Bacteria > Bacteroidota > Spirosoma)
Derived from the reference map by orthology, which does not show that the pathway is active here.
Class: Metabolism > Xenobiotics biodegradation and metabolism

[Reactions]
- 4-Methylcatechol => 2-Hydroxy-5-methyl-cis,cis-muconic semialdehyde. 4-Methylcatechol + Oxygen <=> 2-Hydroxy-5-methyl-cis,cis-muconic semialdehyde (R05295, EC 1.13.11.2). Catalysed by catechol 2,3-dioxygenase: Slin_5718.
- 2,3-Dihydroxytoluene => 2-Hydroxy-6-keto-2,4-heptadienoate. 2,3-Dihydroxytoluene + Oxygen <=> 2-Hydroxy-6-keto-2,4-heptadienoate (R04089, EC 1.13.11.2). Catalysed by catechol 2,3-dioxygenase: Slin_5718.
